A KEGG organism pathway
Organism: Candidatus Francisella endociliophora (Prokaryotes > Bacteria > other Gammaproteobacteria > Francisella)
The steps and any description are KEGG's general ones. This genome's genes are matched to them by orthology.
Only part of this genome's gene assignments is listed here.

Interactions and regulation (reference wiring, genes placed by orthology):
- Key: -> activation, -| inhibition, => induced expression, =| repressed expression, --- binding, -+- dissociation, ..> indirect effect, -/- lost interaction, ... state change.
- LO80_05325 [acrA] --- LO80_05330 [acrB]
- the complex of LO80_05325 [acrA] + LO80_05330 [acrB] --- LO80_05810 [tolC]

Genes:
- LO80_05325: RND transporter [K03585]
- LO80_05810: membrane protein [K12340]
- LO80_05330: acriflavine resistance protein B [K18138]

The pathway described above: Cationic antimicrobial peptide (CAMP) resistance - Candidatus Francisella endociliophora
KEGG pathway frf01503
Class: Human Diseases > Drug resistance: antimicrobial
